Organism: Solanum lycopersicum
Source: MapMan bin assignment (PLAZA 5.0)

Genes assigned to this bin (1):
- DHQS (dehydroquinate synthase)

MapMan bin: Amino acid metabolism > biosynthesis > shikimate family > shikimate pathway > 3-dehydroquinate synthase
Identifier: 4.1.5.1.2
Parent bin: Amino acid metabolism > biosynthesis > shikimate family > shikimate pathway
